# Carbon fixation in photosynthetic organisms - Methylocystis iwaonis
KEGG pathway miwa00710
Organism: Methylocystis iwaonis (Prokaryotes > Bacteria > Alphaproteobacteria > Methylocystis)
The steps and any description are KEGG's general ones. This genome's genes are matched to them by orthology.
Class: Metabolism > Energy metabolism

## CAM (Crassulacean acid metabolism), dark (module M00168, complete in this genome)
(1) Phosphoenolpyruvate + CO2 => Oxaloacetate. Orthophosphate + Oxaloacetate <=> H2O + Phosphoenolpyruvate + CO2 (R00345, EC 4.1.1.31). Catalysed by phosphoenolpyruvate carboxylase: ppc (SS37A_06310), SS37A_07180.
(2) Oxaloacetate => (S)-Malate. (S)-Malate + NAD+ <=> Oxaloacetate + NADH + H+ (R00342, EC 1.1.1.37). Catalysed by malate dehydrogenase: mdh (SS37A_10470).

## CAM (Crassulacean acid metabolism), light (module M00169, complete in this genome)
(1) (S)-Malate <=> Pyruvate + CO2. (S)-Malate + NADP+ <=> Pyruvate + CO2 + NADPH + H+ (R00216, EC 1.1.1.40). Catalysed by malate dehydrogenase (oxaloacetate-decarboxylating)(NADP+): SS37A_01760.
(2) Pyruvate => Phosphoenolpyruvate. ATP + Pyruvate + Orthophosphate <=> AMP + Phosphoenolpyruvate + Diphosphate (R00206, EC 2.7.9.1). Catalysed by pyruvate, orthophosphate dikinase: ppdK (SS37A_14170).

## Reductive pentose phosphate cycle (Calvin cycle) (module M00165, partly present)
(1) CO2 + D-Ribulose 1,5-bisphosphate => 3-Phospho-D-glycerate. Reaction R00024. No gene is listed for this step.
(2) 3-Phospho-D-glycerate => 3-Phospho-D-glyceroyl phosphate. ATP + 3-Phospho-D-glycerate <=> ADP + 3-Phospho-D-glyceroyl phosphate (R01512, EC 2.7.2.3). Catalysed by phosphoglycerate kinase: pgk (SS37A_04840).
(3) 3-Phospho-D-glyceroyl phosphate => D-Glyceraldehyde 3-phosphate. D-Glyceraldehyde 3-phosphate + Orthophosphate + NAD+ <=> 3-Phospho-D-glyceroyl phosphate + NADH + H+ (R01061, EC 1.2.1.12). Catalysed by glyceraldehyde 3-phosphate dehydrogenase (phosphorylating): SS37A_04860.
(4) D-Glyceraldehyde 3-phosphate <=> Glycerone phosphate (R01015, EC 5.3.1.1). Catalysed by triosephosphate isomerase (TIM): tpiA (SS37A_17690).
(5) D-Glyceraldehyde 3-phosphate + Glycerone phosphate => D-Fructose 1,6-bisphosphate. D-Fructose 1,6-bisphosphate <=> Glycerone phosphate + D-Glyceraldehyde 3-phosphate (R01068, EC 4.1.2.13). Catalysed by fructose-bisphosphate aldolase, class II: cfxB (SS37A_28960).
(6) D-Fructose 1,6-bisphosphate => D-Fructose 6-phosphate. D-Fructose 1,6-bisphosphate + H2O <=> D-Fructose 6-phosphate + Orthophosphate (R00762, EC 3.1.3.11). Catalysed by fructose-1,6-bisphosphatase II / sedoheptulose-1,7-bisphosphatase: SS37A_15220.
(7) D-Fructose 6-phosphate + D-Glyceraldehyde 3-phosphate <=> D-Erythrose 4-phosphate + D-Xylulose 5-phosphate (R01067, EC 2.2.1.1). Catalysed by transketolase: SS37A_28940.
(8) D-Erythrose 4-phosphate + Glycerone phosphate => Sedoheptulose 1,7-bisphosphate. Sedoheptulose 1,7-bisphosphate <=> Glycerone phosphate + D-Erythrose 4-phosphate (R01829, EC 4.1.2.13). Catalysed by fructose-bisphosphate aldolase, class II: cfxB.
(9) From the product of step 7: D-Erythrose 4-phosphate + D-Fructose 6-phosphate => Sedoheptulose 7-phosphate + D-Glyceraldehyde 3-phosphate. Reaction R08575. No gene is listed for this step.
(10) From the product of step 8: Sedoheptulose 1,7-bisphosphate => Sedoheptulose 7-phosphate. Sedoheptulose 1,7-bisphosphate + H2O <=> Sedoheptulose 7-phosphate + Orthophosphate (R01845, EC 3.1.3.11, 3.1.3.37). Catalysed by fructose-1,6-bisphosphatase II / sedoheptulose-1,7-bisphosphatase: SS37A_15220.
(11) Sedoheptulose 7-phosphate + D-Glyceraldehyde 3-phosphate <=> D-Ribose 5-phosphate + D-Xylulose 5-phosphate (R01641, EC 2.2.1.1). Catalysed by transketolase: SS37A_28940.
(12) D-Ribose 5-phosphate <=> D-Ribulose 5-phosphate (R01056, EC 5.3.1.6). Catalysed by ribose 5-phosphate isomerase A: rpiA (SS37A_30450).
(13) From the product of step 11: D-Xylulose 5-phosphate => D-Ribulose 5-phosphate. D-Ribulose 5-phosphate <=> D-Xylulose 5-phosphate (R01529, EC 5.1.3.1). Catalysed by ribulose-phosphate 3-epimerase: SS37A_28970.
(14) D-Ribulose 5-phosphate => D-Ribulose 1,5-bisphosphate. ATP + D-Ribulose 5-phosphate <=> ADP + D-Ribulose 1,5-bisphosphate (R01523, EC 2.7.1.19). Catalysed by phosphoribulokinase: cbbP (SS37A_28930).

## Further reactions
Oxaloacetate => Phosphoenolpyruvate. ATP + Oxaloacetate <=> ADP + Phosphoenolpyruvate + CO2 (R00341, EC 4.1.1.49). Catalysed by phosphoenolpyruvate carboxykinase (ATP): pckA (SS37A_08490).

## Modules complete in this genome
CAM (Crassulacean acid metabolism), dark (M00168)
CAM (Crassulacean acid metabolism), light (M00169)
